Organism: Olea europaea var. sylvestris

Inferred computationally, by protein orthology, from the curated rice pathway; names of forms and residue numbers follow that pathway's proteins.

Steps in order:

(1) alpha,alpha-trehalose-phosphate synthase (UDP-forming)
G6P + UDP-Glc => UDP + αα-T6P + H+
Takes place in: cytosol
Catalysed by: alpha,alpha-trehalose-phosphate synthase (UDP-forming), alpha,alpha-trehalose-phosphate synthase (UDP-forming) activity (EC 2.4.1.15)
Where:
  G6P = alpha-D-glucose 6-phosphate(2-)
  UDP-Glc = UDP-alpha-D-glucose(2-)
  αα-T6P = alpha,alpha-trehalose 6-phosphate
  alpha,alpha-trehalose-phosphate synthase (UDP-forming) = any of Homologues of trehalose-6-phosphate synthase (LOC_OS03G12360.1), Homologues of trehalose-6-phosphate synthase (LOC_OS05G44210.1), Homologues of trehalose-6-phosphate synthase (LOC_OS09G20990.1), Homologues of trehalose-6-phosphate synthase (LOC_OS02G54820.1)
  Homologues of trehalose-6-phosphate synthase (LOC_OS03G12360.1) = any of OE9A045184, OE9A080487
  Homologues of trehalose-6-phosphate synthase (LOC_OS05G44210.1) = any of OE9A046055, OE9A118448, OE9A047024, OE9A047073
  Homologues of trehalose-6-phosphate synthase (LOC_OS09G20990.1) = any of OE9A021346, OE9A074494, OE9A061917, OE9A098274
  Homologues of trehalose-6-phosphate synthase (LOC_OS02G54820.1) = any of OE9A021360, OE9A082350, OE9A051130
Followed by: step 2

(2) Trehalose-phosphatase
αα-T6P + H2O => alpha,alpha'-trehalose + Pi
Takes place in: cytosol
Catalysed by: Homologues of trehalose-phosphatase (LOC_Os10g40550), trehalose-phosphatase activity (EC 3.1.3.12)
Where:
  Homologues of trehalose-phosphatase (LOC_Os10g40550) = any of OE9A104130, OE9A004855

Genes (15): OE9A004855, OE9A021346, OE9A021360, OE9A045184, OE9A046055, OE9A047024, OE9A047073, OE9A051130, OE9A061917, OE9A074494, OE9A080487, OE9A082350, OE9A098274, OE9A104130, OE9A118448

These steps make up the pathway: Trehalose biosynthesis I
Plant Reactome R-OES-1119516; GO: trehalose biosynthetic process (GO:0005992)

Parent pathway: Carbohydrate metabolism